One subsystem of AGORA2 Bacteroides thetaiotaomicron ERR2221312, a genome-scale metabolic model of Bacteroides thetaiotaomicron ERR2221312, version 2.01: 25 reactions and 21 genes.

reaction | equation | compartment | EC | gene rule | PMID
4-amino-4-deoxychorismate synthase | chorismate + L-glutamine => 4-amino-4-deoxychorismate + L-glutamate | cytosol | 2.6.1.85 | ERR2221312.contigs.RAST.CDS.3366 or ERR2221312.contigs.RAST.CDS.3366 or ERR2221312.contigs.RAST.CDS.1393 | -
4-aminobenzoate synthase | 4-amino-4-deoxychorismate => 4-Aminobenzoate + H+ + Pyruvate | cytosol | 4.1.3.38 | ERR2221312.contigs.RAST.CDS.1392 | -
dihydropteroate synthase | 2-Amino-4-hydroxy-6-hydroxymethyl-7,8-dihydropteridine + 4-Aminobenzoate => Dihydropteroate + H2O | cytosol | 2.5.1.15 | ERR2221312.contigs.RAST.CDS.1804 | -
dihydrofolate synthase | ATP + Dihydropteroate + L-glutamate => ADP + 7,8-Dihydrofolate + H+ + phosphate | cytosol | 6.3.2.12 | ERR2221312.contigs.RAST.CDS.278 and ERR2221312.contigs.RAST.CDS.278 | -
dihydrofolate reductase | 7,8-Dihydrofolate + NADP+ <=> Folate + NADPH | cytosol | 1.5.1.3 | ERR2221312.contigs.RAST.CDS.4935 or ERR2221312.contigs.RAST.CDS.429 | -
Dihydrofolate Reductase | 7,8-Dihydrofolate + H+ + NADPH <=> NADP+ + 5,6,7,8-Tetrahydrofolate | cytosol | 1.5.1.3 | ERR2221312.contigs.RAST.CDS.4935 or ERR2221312.contigs.RAST.CDS.429 | -
TetrahydrofolateL-glutamate gamma-ligase (ADP-forming) | ATP + L-glutamate + 5,6,7,8-Tetrahydrofolate => ADP + H+ + phosphate + Tetrahydrofolyl-[Glu](2) | cytosol | 6.3.2.17 | ERR2221312.contigs.RAST.CDS.278 and ERR2221312.contigs.RAST.CDS.278 | -
Formate-Tetrahydrofolate Ligase | ATP + Formate + 5,6,7,8-Tetrahydrofolate => 10-Formyltetrahydrofolate + ADP + phosphate | cytosol | 6.3.2.17 | ERR2221312.contigs.RAST.CDS.3009 | -
Folylpolyglutamate Synthetase (10Fthf) | 10-Formyltetrahydrofolate + ATP + 4 L-glutamate => 10-formyltetrahydrofolate-[Glu](5) + ADP + 3 H2O + H+ + phosphate | cytosol | 6.3.2.17 | ERR2221312.contigs.RAST.CDS.278 and ERR2221312.contigs.RAST.CDS.278 | -
formyltetrahydrofolate deformylase | 10-Formyltetrahydrofolate + H2O => Formate + H+ + 5,6,7,8-Tetrahydrofolate | cytosol | 3.5.1.10 | ERR2221312.contigs.RAST.CDS.2543 | -
Glutamate formiminotransferase (EC 2.1.2.5) @ Glutamate formyltransferase | 5-Formiminotetrahydrofolate + L-glutamate <=> N-Formimidoyl-L-glutamate + H+ + 5,6,7,8-Tetrahydrofolate | cytosol | 2.1.2.5 | ERR2221312.contigs.RAST.CDS.4484 | -
Methenyltetrahydrofolate Cyclohydrolase | H2O + 5,10-Methenyltetrahydrofolate <=> 10-Formyltetrahydrofolate + H+ | cytosol | 3.5.4.9 | ERR2221312.contigs.RAST.CDS.3009 or (ERR2221312.contigs.RAST.CDS.740 and ERR2221312.contigs.RAST.CDS.740) | -
dihydropteroate synthase | 2-Amino-4-hydroxy-6-hydroxymethyl-7,8-dihydropteridine diphosphate + 4-Aminobenzoate => Dihydropteroate + Diphosphate | cytosol | 2.5.1.15 | ERR2221312.contigs.RAST.CDS.1804 | -
alkaline phosphatase (Dihydroneopterin) | 7,8-dihydroneopterin 3-triphosphate(4-) + 3 H2O => Dihydroneopterin + 2 H+ + 3 phosphate | cytosol | 3.1.3.1 | ERR2221312.contigs.RAST.CDS.964 or ERR2221312.contigs.RAST.CDS.2898 | -
dihydroneopterin aldolase | Dihydroneopterin => 2-Amino-4-hydroxy-6-hydroxymethyl-7,8-dihydropteridine + glycolaldehyde | cytosol | 4.1.2.25 | ERR2221312.contigs.RAST.CDS.2294 | -
2-amino-4-hydroxy-6-hydroxymethyldihydropteridine diphosphokinase | 2-Amino-4-hydroxy-6-hydroxymethyl-7,8-dihydropteridine + ATP => 2-Amino-4-hydroxy-6-hydroxymethyl-7,8-dihydropteridine diphosphate + AMP + H+ | cytosol | 2.7.6.3 | ERR2221312.contigs.RAST.CDS.3002 or ERR2221312.contigs.RAST.CDS.3733 | -
Meso-diaminopimelate D-dehydrogenase | meso-2,6-Diaminoheptanedioate + H2O + NADP+ <=> H+ + L-2-Amino-6-oxopimelate + NADPH + Ammonium | cytosol | 1.4.1.16 | ERR2221312.contigs.RAST.CDS.3829 | -
Formiminotetrahydrofolate Cyclodeaminase (Ec 4.3.1.4) | 5-Formiminotetrahydrofolate + 2 H+ <=> 5,10-Methenyltetrahydrofolate + Ammonium | cytosol | 3.2.1.18 | ERR2221312.contigs.RAST.CDS.4486 | -
Methylenetetrahydrofolate Dehydrogenase (NADP) | 5,10-Methylenetetrahydrofolate + NADP+ <=> 5,10-Methenyltetrahydrofolate + NADPH | cytosol | 1.5.1.5 | ERR2221312.contigs.RAST.CDS.740 and ERR2221312.contigs.RAST.CDS.740 | -
5-Formethyltetrahydrofolate Cyclo-Ligase | 5-formyltetrahydrofolate(2-) + ATP => ADP + 5,10-Methenyltetrahydrofolate + phosphate | cytosol | 6.3.3.2 | ERR2221312.contigs.RAST.CDS.888 | -
methylenetetrahydrofolate reductase NADPH2 | 5-Methyltetrahydrofolate + NADP+ <=> 2 H+ + 5,10-Methylenetetrahydrofolate + NADPH | cytosol | 1.5.1.20 | ERR2221312.contigs.RAST.CDS.2438 | -
GTP 7, 8-8, 9-Dihydrolase | GTP + H2O => Formamidopyrimidine nucleoside triphosphate | cytosol | 3.5.4.16 | ERR2221312.contigs.RAST.CDS.3609 | -
Formamidopyrimidine Nucleoside Triphosphate 7, 8-8, 9-Dihydrolase | Formamidopyrimidine nucleoside triphosphate + H2O => 2,5-Diaminopyrimidine nucleoside triphosphate + Formate + H+ | cytosol | 3.5.4.16 | ERR2221312.contigs.RAST.CDS.3609 | -
GTP 7, 8-8, 9-Dihydrolase | 2,5-Diaminopyrimidine nucleoside triphosphate => 2,5-Diamino-6-(5-triphosphoryl-3,4-trihydroxy-2-oxopentyl)- amino-4-oxopyrimidine | cytosol | 3.5.4.16 | ERR2221312.contigs.RAST.CDS.3609 | -
2-Amino-4-Hydroxy-6- (Erythro-1, 2, 3-Trihydroxypropyl) Dihydropteridine Triphosphate 7, 8-8, 9-Dihydrolase | 7,8-dihydroneopterin 3-triphosphate(4-) + H2O => 2,5-Diamino-6-(5-triphosphoryl-3,4-trihydroxy-2-oxopentyl)- amino-4-oxopyrimidine | cytosol | 3.5.4.16 | ERR2221312.contigs.RAST.CDS.3609 | -

Genes: ERR2221312.contigs.RAST.CDS.1392, ERR2221312.contigs.RAST.CDS.3366, ERR2221312.contigs.RAST.CDS.1393, ERR2221312.contigs.RAST.CDS.964, ERR2221312.contigs.RAST.CDS.2898, ERR2221312.contigs.RAST.CDS.3829, ERR2221312.contigs.RAST.CDS.4935, ERR2221312.contigs.RAST.CDS.429, ERR2221312.contigs.RAST.CDS.278, ERR2221312.contigs.RAST.CDS.2294, ERR2221312.contigs.RAST.CDS.1804, ERR2221312.contigs.RAST.CDS.4486, ERR2221312.contigs.RAST.CDS.888, ERR2221312.contigs.RAST.CDS.2543, ERR2221312.contigs.RAST.CDS.3009, ERR2221312.contigs.RAST.CDS.4484, ERR2221312.contigs.RAST.CDS.3002, ERR2221312.contigs.RAST.CDS.3733, ERR2221312.contigs.RAST.CDS.2438, ERR2221312.contigs.RAST.CDS.740, ERR2221312.contigs.RAST.CDS.3609

Subsystem: Folate metabolism